Redox homeostasis > glutathione-based redox regulation > glutathione S-transferase activities > class zeta glutathione S-transferase
Gossypium hirsutum, MapMan bin assignment (PLAZA 5.0)

Identifier: 10.3.3.1
Parent bin: Redox homeostasis > glutathione-based redox regulation > glutathione S-transferase activities

Genes assigned to this bin (5):
- Gohir.D12G104900
- Gohir.A12G101900
- Gohir.D10G083050
- Gohir.D10G083000
- Gohir.A10G068200
